# Vancomycin resistance - Alteromonas marina
KEGG pathway amab01502
Organism: Alteromonas marina (Prokaryotes > Bacteria > other Gammaproteobacteria > Alteromonas)
Genes are placed on KEGG's reference pathway by orthology. The organism may not use every step.
Only part of this genome's gene assignments is listed here.
Class: Human Diseases > Drug resistance: antimicrobial

## Genes
  mraY (ACI7YQ_14525): (GenBank) phospho-N-acetylmuramoyl-pentapeptide-transferase [K01000; EC 2.7.8.13]
  alr (ACI7YQ_02355): (GenBank) alanine racemase [K01775; EC 5.1.1.1]
  ACI7YQ_14500: D-alanine--D-alanine ligase [K01921; EC 6.3.2.4]
  murF (ACI7YQ_14530): (GenBank) UDP-N-acetylmuramoyl-tripeptide--D-alanyl-D-alanine ligase [K01929; EC 6.3.2.10]
  murG (ACI7YQ_14510): (GenBank) undecaprenyldiphospho-muramoylpentapeptide beta-N-acetylglucosaminyltransferase [K02563; EC 2.4.1.227]
